One subsystem of EMBL GEMs Acidithrix ferrooxidans Py F3, a genome-scale metabolic model of Acidithrix ferrooxidans Py F3: 4 reactions and 1 gene.
The model file names no subsystems; reactions are grouped by the subsystem or pathway that their identifiers have in BiGG, VMH, KEGG or MetaCyc, so a group may be only a fragment of its pathway.

1. DCPDPS
   Farnesyl diphosphate + 7 Isopentenyl diphosphate → 7 Diphosphate + (E,E,E,E,E,E,E,Z,Z) Decaprenyl diphosphate  (cytosol)

2. UDPDPS2
   Isopentenyl diphosphate + (E,E,E,E,E,E,E,Z,Z) Decaprenyl diphosphate → Diphosphate + Undecaprenyl diphosphate  (cytosol)
   Genes: WP_082058739.1

3. Decaprenyl synthase, EC 2.5.1.91
   Farnesyl diphosphate + 7 Isopentenyl diphosphate → 7 Diphosphate + All trans Decaprenyl diphosphate  (cytosol)

4. Undecaprenyl-diphosphate synthase
   Isopentenyl diphosphate + All trans Decaprenyl diphosphate → Diphosphate + Undecaprenyl diphosphate  (cytosol)
   Genes: WP_082058739.1

Subsystem: Polyprenyl Metabolism